MapMan bin: Coenzyme metabolism > iron-sulfur cluster assembly machinery > mitochondrial ISC system > export machinery
Species: Actinidia chinensis
Database: MapMan bin assignment (PLAZA 5.0)
Identifier: 7.11.2.3
Parent bin: Coenzyme metabolism > iron-sulfur cluster assembly machinery > mitochondrial ISC system
Child terms with annotated genes: Coenzyme metabolism > iron-sulfur cluster assembly machinery > mitochondrial ISC system > export machinery > transport protein (ATM) (2); Coenzyme metabolism > iron-sulfur cluster assembly machinery > mitochondrial ISC system > export machinery > sulfhydryl oxidase (ERV1) (2)

Coenzyme metabolism > iron-sulfur cluster assembly machinery > mitochondrial ISC system > export machinery > transport protein (ATM) (2):
- Actinidia23828
- Actinidia34509

Coenzyme metabolism > iron-sulfur cluster assembly machinery > mitochondrial ISC system > export machinery > sulfhydryl oxidase (ERV1) (2):
- Actinidia34369
- Actinidia27983
